# D-Amino acid metabolism - Celeribacter indicus
KEGG pathway cid00470
Organism: Celeribacter indicus (Prokaryotes > Bacteria > Alphaproteobacteria > Celeribacter)
The steps and any description are KEGG's general ones. This genome's genes are matched to them by orthology.
Class: Metabolism > Metabolism of other amino acids

Reactions
  2,5-Dioxopentanoate => 2-Oxoglutarate. 2,5-Dioxopentanoate + NADP+ + H2O <=> 2-Oxoglutarate + NADPH + H+ (R00264, EC 1.2.1.26). Catalysed by 2,5-dioxopentanoate dehydrogenase: P73_1648.
  D-Ornithine <=> 5-Amino-2-oxopentanoic acid. D-Ornithine + 2-Oxo acid <=> 5-Amino-2-oxopentanoic acid + D-Amino acid (R02459, EC 2.6.1.21). Catalysed by D-alanine transaminase: P73_4240.
  D-Arginine <=> 5-Guanidino-2-oxopentanoate. D-Arginine + 2-Oxo acid <=> 5-Guanidino-2-oxopentanoate + D-Amino acid (R02924, EC 2.6.1.21). Catalysed by D-alanine transaminase: P73_4240.
  L-Alanine <=> D-Alanine (R00401, EC 5.1.1.1). Catalysed by alanine racemase: alr (P73_3401).
  D-Alanine <=> Pyruvate. D-Alanine + 2-Oxoglutarate <=> Pyruvate + D-Glutamate (R01148, EC 2.6.1.21). Catalysed by D-alanine transaminase: P73_4240.
  D-Alanine => D-Alanyl-D-alanine. ATP + 2 D-Alanine <=> ADP + Orthophosphate + D-Alanyl-D-alanine (R01150, EC 6.3.2.4). Catalysed by D-alanine-D-alanine ligase: ddl (P73_3200).
  D-Alanine <=> Pyruvate. D-Amino acid + Pyruvate <=> 2-Oxo acid + D-Alanine (R01344, EC 2.6.1.21). Catalysed by D-alanine transaminase: P73_4240.
  D-Glutamine => D-Glutamate. D-Glutamine + H2O <=> D-Glutamate + Ammonia (R01579, EC 3.5.1.2). Catalysed by phosphoribosylformylglycinamidine synthase subunit PurQ / glutaminase: P73_1739.
  D-Glutamate => 5-Oxo-D-proline. D-Glutamate <=> 5-Oxo-D-proline + H2O (R01583, EC 4.2.1.48). Catalysed by D-glutamate cyclase: P73_2835.
  D-Glutamate => UDP-N-acetylmuramoyl-L-alanyl-D-glutamate. ATP + UDP-N-acetylmuramoyl-L-alanine + D-Glutamate <=> ADP + Orthophosphate + UDP-N-acetylmuramoyl-L-alanyl-D-glutamate (R02783, EC 6.3.2.9). Catalysed by UDP-N-acetylmuramoylalanine--D-glutamate ligase: murD (P73_3209).
  D-Glutamate => N-Acetyl-D-glutamate. D-Glutamate + Acetyl-CoA <=> N-Acetyl-D-glutamate + CoA (R13096, EC 2.3.1.-). Catalysed by D-glutamate N-acetyltransferase: P73_4242.
  N-Acetyl-D-glutamate <=> N-Acetyl-L-glutamate (R13097, EC 5.1.1.25). Catalysed by L-Ala-D/L-Glu epimerase / N-acetyl-D-glutamate racemase: P73_4241.
  L-Glutamate <=> D-Glutamate (R00260, EC 5.1.1.3). Catalysed by glutamate racemase: P73_1576.
  D-Phenylalanine => Phenylpyruvate. D-Phenylalanine + H2O + Quinone <=> Phenylpyruvate + Ammonia + Hydroquinone (R01374, EC 1.4.5.1). Catalysed by D-amino-acid dehydrogenase: P73_2155.
  D-Phenylalanine <=> Phenylpyruvate. D-Phenylalanine + 2-Oxoglutarate <=> Phenylpyruvate + D-Glutamate (R01582, EC 2.6.1.21). Catalysed by D-alanine transaminase: P73_4240.
  LL-2,6-Diaminoheptanedioate <=> meso-2,6-Diaminoheptanedioate (R02735, EC 5.1.1.7). Catalysed by diaminopimelate epimerase: dapF (P73_0316).
  meso-2,6-Diaminoheptanedioate => L-Lysine. meso-2,6-Diaminoheptanedioate <=> L-Lysine + CO2 (R00451, EC 4.1.1.20). Catalysed by diaminopimelate decarboxylase: P73_4251.
  D-Lysine => 6-Amino-2-oxohexanoate. D-Lysine + 2-Oxo acid <=> 6-Amino-2-oxohexanoate + D-Amino acid (R02851, EC 2.6.1.21). Catalysed by D-alanine transaminase: P73_4240.
